Organism: Moraxella caprae. Proteins placed by automatic annotation (unreviewed entries).

Sub-pathway: (S)-malate from isocitrate
Step 2 of 2: malate synthase (EC 2.3.3.9). Genes: glcB (NCTC12877_02114, A0A378R1L5)
  glyoxylate + acetyl-CoA + H2O = (S)-malate + CoA + H(+) [RHEA:18181]

Pathway: glyoxylate cycle (carbohydrate metabolism) in Moraxella caprae.
